One subsystem of EMBL GEMs Pseudodonghicola xiamenensis DSM 18339, a genome-scale metabolic model of Pseudodonghicola xiamenensis DSM 18339: 3 reactions and 6 genes.
The model file names no subsystems; reactions are grouped by the subsystem or pathway that their identifiers have in BiGG, VMH, KEGG or MetaCyc, so a group may be only a fragment of its pathway.

reaction | equation | compartment | EC | gene rule | PMID
Acetyl-CoA synthase (propionate) | ATP + CoA + Propionate (n-C3:0) => AMP + Propanoyl-CoA + Diphosphate | cytosol | 6.2.1.17 | WP_028092243.1 or WP_028093577.1 or WP_028094422.1 | -
Propionyl-CoA carboxylase | ATP + Bicarbonate + Propanoyl-CoA => ADP + H+ + (S)-Methylmalonyl-CoA + Phosphate | cytosol | 6.4.1.3 | WP_028094680.1 or (WP_028092092.1 and WP_028092966.1) | -
(S)-Methylmalonate semialdehyde:NAD+ oxidoreductase (CoA-propanoylating) | CoA + NAD+ + (S)-Methylmalonate semialdehyde => CO2 + NADH + Propanoyl-CoA | cytosol | 1.2.1.27 | - | -

Subsystem: Propanoate metabolism